MapMan bin: Photosynthesis > photophosphorylation > photosystem II > photosynthetic acclimation > non-photochemical quenching (NPQ) > qH-type antenna quenching > NPQ-regulatory protein (ROQH1)
Species: Petunia axillaris
Database: MapMan bin assignment (PLAZA 5.0)
Identifier: 1.1.1.5.3.2.3
Parent bin: Photosynthesis > photophosphorylation > photosystem II > photosynthetic acclimation > non-photochemical quenching (NPQ) > qH-type antenna quenching

Genes assigned to this bin (1):
- Peaxi162Scf00050g00119
